Glycerolipid metabolism in Agromyces subbeticus DSM 16689
Subsystem of EMBL GEMs Agromyces subbeticus DSM 16689, a genome-scale metabolic model of Agromyces subbeticus DSM 16689. It holds 3 reactions and 3 genes.
The model file names no subsystems; reactions are grouped by the subsystem or pathway that their identifiers have in BiGG, VMH, KEGG or MetaCyc, so a group may be only a fragment of its pathway.

reaction | equation | compartment | EC | gene rule | PMID
Alcohol dehydrogenase  glycerol  NADP | D-Glyceraldehyde + H+ + Nicotinamide adenine dinucleotide phosphate - reduced -> Glycerol + Nicotinamide adenine dinucleotide phosphate | cytosol | 1.1.1.72 | WP_022891027.1 | -
Dihydroxyacetone kinase | ATP + Dihydroxyacetone -> ADP + Dihydroxyacetone phosphate + H+ | cytosol | 2.7.1.29 | WP_022893554.1 | -
D-Glyceraldehyde dehydrogenase | D-Glyceraldehyde + H2O + Nicotinamide adenine dinucleotide -> (R)-Glycerate + 2 H+ + Nicotinamide adenine dinucleotide - reduced | cytosol | 1.2.1.3 | WP_022891319.1 | -